UMP biosynthesis via salvage pathway in Acidovorax carolinensis

Class: Pyrimidine metabolism. Proteins placed by automatic annotation (unreviewed entries).

Sub-pathway: UMP from uracil
Step 1 of 1: uracil phosphoribosyltransferase (EC 2.4.2.9). Genes: upp (CBP36_08940, A0A240TT35)
  UMP + diphosphate = 5-phospho-alpha-D-ribose 1-diphosphate + uracil [RHEA:13017]

Not placed at a step:
Other members. Genes: upp (CBP34_08850, A0ACD6B0Y9)
